Organism: Flavobacterium cerinum. Proteins placed by automatic annotation (unreviewed entries).

Sub-pathway: lipid IV(A) from (3R)-3-hydroxytetradecanoyl-[acyl-carrier-protein] and UDP-N-acetyl-alpha-D-glucosamine
Step 2 of 6: UDP-3-O-acyl-N-acetylglucosamine deacetylase (EC 3.5.1.108); 3-hydroxyacyl-[acyl-carrier-protein] dehydratase (EC 4.2.1.59). Genes: fabZ (EPI11_08675, A0A444HAS0)
  a UDP-3-O-[(3R)-3-hydroxyacyl]-N-acetyl-alpha-D-glucosamine + H2O = a UDP-3-O-[(3R)-3-hydroxyacyl]-alpha-D-glucosamine + acetate [RHEA:67816]
  a (3R)-hydroxyacyl-[ACP] = a (2E)-enoyl-[ACP] + H2O [RHEA:13097]
Step 6 of 6: tetraacyldisaccharide 4'-kinase (EC 2.7.1.130). Genes: lpxK (EPI11_04435, A0A3S3QTL3)
  a lipid A disaccharide + ATP = a lipid IVA + ADP + H(+) [RHEA:67840]

Pathway: lipid IV(A) biosynthesis (glycolipid biosynthesis) in Flavobacterium cerinum.
